Phytohormone action > signalling peptides > CRP (cysteine-rich-peptide) category > RALF/RALFL-peptide activity > receptor CrRLK1L chaperone (LLG)
Quercus lobata, MapMan bin assignment (PLAZA 5.0)

Identifier: 11.10.2.4.3
Parent bin: Phytohormone action > signalling peptides > CRP (cysteine-rich-peptide) category > RALF/RALFL-peptide activity

Genes assigned to this bin (4):
- LLG1 (LORELEI-LIKE-GPI-ANCHORED PROTEIN 1)
- LOC115957393 (GPI-anchored protein LLG1-like)
- QL02p049485
- QL08p038669
